# Vesicle trafficking > Golgi-ER retrograde trafficking > vesicle tethering > COG tethering complex > component COG8

Organism: Cardamine hirsuta
Source: MapMan bin assignment (PLAZA 5.0)

Genes assigned to this bin (1):
- CARHR201150

Identifier: 22.2.3.1.8
Parent bin: Vesicle trafficking > Golgi-ER retrograde trafficking > vesicle tethering > COG tethering complex
